Pyrimidine biosynthesis in Thiomicrorhabdus indica 13-15A

Genome GCF_004293625.1 (Gammaproteobacteria); 9 of 10 orthologous groups present.

- PyrB, Asparta (COG0540; Hte carbamoyltransferase, catalytic subunit): D9T12_RS02550 (WP_130536707.1, 353 aa)
- AllB, Dihydroorotase (COG0044; EC 3.5.2.3): D9T12_RS02545 (WP_130536706.1, 427 aa), D9T12_RS10525 (WP_130538131.1, 447 aa)
  (S)-dihydroorotate + H2O = N-carbamoyl-L-aspartate + H(+)
- PyrD, Dihydroorotate dehydrogenase (COG0167; EC 1.3.5.2): D9T12_RS00505 (WP_130536335.1, 380 aa), D9T12_RS10980 (WP_130538209.1, 314 aa)
  (S)-dihydroorotate + a quinone = orotate + a quinol
- PyrE, Orotate phosphoribosyltransferase (COG0461; EC 2.4.2.10): D9T12_RS10570 (WP_130538139.1, 212 aa)
  orotidine 5'-phosphate + diphosphate = orotate + 5-phospho-alpha-D-ribose 1-diphosphate
- PyrF, Orotidine-5'-phosphate decarboxylase (COG0284; EC 4.1.1.23): D9T12_RS06140 (WP_130537348.1, 233 aa)
  orotidine 5'-phosphate + H(+) = UMP + CO2
- Adk, Adenylate kinase (COG0563; EC 2.7.4.3): D9T12_RS02105 (WP_130536626.1, 215 aa)
  AMP + ATP = 2 ADP
- PyrH, Uridylate kinase (COG0528; EC 2.7.4.22): D9T12_RS06640 (WP_130537436.1, 239 aa)
  UMP + ATP = UDP + ADP
- Ndk, Nucleoside diphosphate kinase (COG0105; EC 2.7.4.6): D9T12_RS03995 (WP_240693230.1, 145 aa)
  (1) a ribonucleoside 5'-diphosphate + ATP = a ribonucleoside 5'-triphosphate + ADP. (2) a 2'-deoxyribonucleoside 5'-diphosphate + ATP = a 2'-deoxyribonucleoside 5'-triphosphate + ADP
- PyrG, CTP synthase (UTP-ammonia lyase) (COG0504; EC 6.3.4.2): D9T12_RS06490 (WP_130537409.1, 542 aa)
  UTP + L-glutamine + ATP + H2O = CTP + L-glutamate + ADP + phosphate + 2 H(+)
Not found in this genome: PyrC (COG0418)
